Other glycan degradation - Deinococcus radiopugnans
KEGG pathway dsw00511
Organism: Deinococcus radiopugnans (Prokaryotes > Bacteria > Deinococcota > Deinococcus)
Projected from a reference pathway through KEGG orthologs, so not all of it need apply to this organism.
Class: Metabolism > Glycan biosynthesis and metabolism

## Genes
* QR90_09245: glycoside hydrolase [K12373; EC 3.2.1.52]
* QR90_02155: alpha-mannosidase [K01191; EC 3.2.1.24]
